Phosphatidylinositol phosphate metabolism in Haemonchus contortus
Subsystem of Haecon_GEMv03 (haecon-GEM), a genome-scale metabolic model of Haemonchus contortus. It holds 13 reactions and 9 genes.

1. M4A Transamidase, Endoplasmic Reticulum (MAR01511), EC 1.4.3.14
   glycophosphatidylinositol-(GPI)-anchored-protein-precursor + Mannosyl-3-(Phosphoethanolaminyl-Mannosyl)-Glucosaminyl-Acylphosphatidylinositol (M4A)) => gpi_sig + Mannosyl-3-(Phosphoethanolaminyl-Mannosyl)-Glucosaminyl-Acylphosphatidylinositol-Protein (M4A)  (endoplasmic reticulum)
   Genes: V3C99_002506 and V3C99_006324 and V3C99_006331 and V3C99_009664
   Evidence: PMID 10727241, 11483512, 12802054, 15208306, 9356492, 9468317

2. Phosphatidylinositol-3,4-Bisphosphate 4-Phosphatase (MAR02782), EC 3.1.3.66
   H2O + phosphatidylinositol-4,5-bisphosphate <=> 1-phosphatidyl-1D-myo-inositol-5-phosphate + Pi  (nucleus)
   Evidence: PMID 11756679, 7556092, 7567999, 9295334, 9356448

3. Phosphatidylinositol-3,4,5-Trisphosphate 3-Phosphatase (MAR02784), EC 3.1.3.67
   1-phosphatidyl-1D-myo-inositol-5-phosphate + H2O => PI pool + Pi  (nucleus)
   Evidence: PMID 7556092, 9367831

4. Phosphatidylinositol 3-Kinase (MAR03313), EC 2.7.1.137
   1-phosphatidyl-1D-myo-inositol-5-phosphate + ATP => ADP + H+ + phosphatidylinositol-3,5-bisphosphate  (nucleus)
   Genes: V3C99_017290
   Evidence: PMID 10358929, 11493657, 9043658, 9211928

5. 1-Phosphatidylinositol 4-Kinase (MAR03300), EC 2.7.1.67
   1-phosphatidyl-1D-myo-inositol-5-phosphate + ATP => ADP + H+ + phosphatidylinositol-4,5-bisphosphate  (Golgi apparatus)
   Genes: V3C99_000358
   Evidence: PMID 10358929, 11493657, 7961848, 9211928

6. Phosphatidylinositol 3-Kinase (MAR03308), EC 2.7.1.137
   1-phosphatidyl-1D-myo-inositol-5-phosphate + ATP => ADP + H+ + phosphatidylinositol-4,5-bisphosphate  (endoplasmic reticulum)
   Genes: V3C99_000358
   Evidence: PMID 10358929, 11493657, 9043658, 9211928

7. 1-Phosphatidylinositol-4-Phosphate 5-Kinase (MAR03318), EC 2.7.1.68
   ATP + 1-phosphatidyl-1D-myo-inositol-3-phosphate => ADP + H+ + phosphatidylinositol-3,5-bisphosphate  (Golgi apparatus)
   Genes: V3C99_004077
   Evidence: PMID 10231032, 10358929, 11493657, 9211928

8. 1-Phosphatidylinositol-4-Phosphate 5-Kinase (MAR02997), EC 2.7.1.68
   ATP + phosphatidylinositol-3,5-bisphosphate => ADP + H+ + phosphatidylinositol-3,4,5-trisphosphate  (Golgi apparatus)
   Genes: V3C99_004077
   Evidence: PMID 10231032, 10358929, 11493657, 9211928

9. 1-Phosphatidylinositol-4-Phosphate 5-Kinase (MAR03324), EC 2.7.1.68
   1-phosphatidyl-1D-myo-inositol-3-phosphate + ATP => ADP + H+ + phosphatidylinositol-3,5-bisphosphate  (nucleus)
   Evidence: PMID 10231032, 10358929, 11493657, 9211928

10. 1-Phosphatidylinositol-4-Phosphate 5-Kinase (MAR03325), EC 2.7.1.68
   1-phosphatidyl-1D-myo-inositol-3-phosphate + ATP => ADP + H+ + phosphatidylinositol-3,5-bisphosphate  (endoplasmic reticulum)
   Genes: V3C99_001129
   Evidence: PMID 10231032, 10358929, 11493657, 9211928

11. 1-Phosphatidylinositol-4-Phosphate 5-Kinase (MAR03004), EC 2.7.1.68
   ATP + phosphatidylinositol-3,5-bisphosphate => ADP + H+ + phosphatidylinositol-3,4,5-trisphosphate  (endoplasmic reticulum)
   Genes: V3C99_001129
   Evidence: PMID 10231032, 10358929, 11493657, 9211928

12. Phosphatidylinositol-3,4-Bisphosphate 4-Phosphatase (MAR02781), EC 3.1.3.66
   H2O + phosphatidylinositol-4,5-bisphosphate <=> Pi + 1-phosphatidyl-1D-myo-inositol-5-phosphate  (mitochondria)
   Genes: V3C99_004091
   Evidence: PMID 11756679, 7556092, 7567999, 9295334, 9356448

13. 1-Phosphatidylinositol 4-Kinase (MAR03303), EC 2.7.1.67
   ATP + 1-phosphatidyl-1D-myo-inositol-5-phosphate => ADP + H+ + phosphatidylinositol-4,5-bisphosphate  (mitochondria)
   Genes: V3C99_000358
   Evidence: PMID 10358929, 11493657, 7961848, 9211928

Genes: V3C99_002506, V3C99_006324, V3C99_006331, V3C99_009664, V3C99_004091, V3C99_004077, V3C99_001129, V3C99_000358, V3C99_017290